L-glutamate degradation via mesaconate pathway in Mesorhizobium hungaricum

Class: Amino-acid degradation. Proteins placed by automatic annotation (unreviewed entries).

Sub-pathway: acetate and pyruvate from L-glutamate
Step 2 of 4: methylaspartate ammonia-lyase (EC 4.3.1.2). Genes: QV13_11785 (A0A1C2DVW3)
  (2S,3S)-3-methyl-L-aspartate = mesaconate + NH4(+) [RHEA:12829]
